A KEGG organism pathway
Organism: Serratia surfactantfaciens (Prokaryotes > Bacteria > Enterobacteria > Serratia)
Projected from a reference pathway through KEGG orthologs, so not all of it need apply to this organism.
Only part of this genome's gene assignments is listed here.

Reaction sequence 1 (genes listed for only part of it)
1. L-Glutamate => 4-Aminobutanoate. Reaction R00261.
2. 4-Aminobutanoate <=> Succinate semialdehyde. 4-Aminobutanoate + 2-Oxoglutarate <=> Succinate semialdehyde + L-Glutamate (R01648, EC 2.6.1.19). Catalysed by 4-aminobutyrate aminotransferase: ATE40_017895.
3. Succinate semialdehyde => Succinate. Succinate semialdehyde + NAD+ + H2O <=> Succinate + NADH + H+ (R00713, EC 1.2.1.16). Catalysed by succinate-semialdehyde dehydrogenase / glutarate-semialdehyde dehydrogenase: ATE40_009300, gabD (ATE40_012095), gabD (ATE40_016985), gabD (ATE40_017890). Alternatively: Succinate semialdehyde + NADP+ + H2O <=> Succinate + NADPH + H+ (R00714, EC 1.2.1.16, 1.2.1.79). Catalysed by succinate-semialdehyde dehydrogenase / glutarate-semialdehyde dehydrogenase: ATE40_009300, gabD.

Further reactions
* Acetyl-CoA <=> Acetoacetyl-CoA. 2 Acetyl-CoA <=> CoA + Acetoacetyl-CoA (R00238, EC 2.3.1.9). Catalysed by acetyl-CoA C-acetyltransferase: ATE40_018545, ATE40_023385.
* Acetoacetate <=> Acetoacetyl-CoA. Succinyl-CoA + Acetoacetate <=> Succinate + Acetoacetyl-CoA (R00410, EC 2.8.3.5). Catalysed by 3-oxoacid CoA-transferase subunit A: ATE40_023375; 3-oxoacid CoA-transferase subunit B: ATE40_023380.
* Succinate <=> Fumarate. Quinone + Succinate <=> Hydroquinone + Fumarate (R02164, EC 1.3.5.1). Catalysed by succinate dehydrogenase flavoprotein subunit: ATE40_002890; succinate dehydrogenase iron-sulfur subunit: ATE40_002895; succinate dehydrogenase cytochrome b subunit: ATE40_002880; succinate dehydrogenase membrane anchor subunit: ATE40_002885; succinate dehydrogenase flavoprotein subunit: ATE40_022475; succinate dehydrogenase iron-sulfur subunit: ATE40_022470; succinate dehydrogenase subunit C: ATE40_022465; succinate dehydrogenase subunit D: ATE40_022460.
* (R)-Malate <=> Pyruvate. (R)-Malate + NAD+ <=> Pyruvate + CO2 + NADH + H+ (R00215, EC 1.1.1.83). Catalysed by tartrate dehydrogenase/decarboxylase / D-malate dehydrogenase: ATE40_016970.
* Pyruvate => Acetyl-CoA. Acetyl-CoA + Formate <=> CoA + Pyruvate (R00212, EC 2.3.1.54). Catalysed by formate C-acetyltransferase: ATE40_005215.
* Pyruvate => (S)-2-Acetolactate. (S)-2-Acetolactate + CO2 <=> 2 Pyruvate (R00226, EC 2.2.1.6). Catalysed by acetolactate synthase II small subunit: ilvM (ATE40_020055).
* (R)-Acetoin <=> (R,R)-Butane-2,3-diol. (R,R)-Butane-2,3-diol + NAD+ <=> (R)-Acetoin + NADH + H+ (R02946, EC 1.1.1.4). Catalysed by alcohol / (R,R)-butanediol / aldehyde dehydrogenase: ATE40_008875.
* Pyruvate => Acetyl-CoA. 2 Reduced ferredoxin + Acetyl-CoA + CO2 + 2 H+ <=> 2 Oxidized ferredoxin + Pyruvate + CoA (R01196, EC 1.2.7.1). Catalysed by pyruvate-ferredoxin/flavodoxin oxidoreductase: ATE40_009680.
* Butanal => Butanoyl-CoA. Butanal + CoA + NAD+ <=> Butanoyl-CoA + NADH + H+ (R01172, EC 1.2.1.10). Catalysed by acetaldehyde dehydrogenase / alcohol dehydrogenase: ATE40_010200.
* Crotonoyl-CoA => Butanoyl-CoA. Butanoyl-CoA + NAD+ <=> Crotonoyl-CoA + NADH + H+ (R01171, EC 1.3.1.44). Catalysed by enoyl-[acyl-carrier protein] reductase / trans-2-enoyl-CoA reductase (NAD+): ATE40_006405.
* Crotonoyl-CoA <=> (S)-3-Hydroxybutanoyl-CoA. (S)-3-Hydroxybutanoyl-CoA <=> Crotonoyl-CoA + H2O (R03026, EC 4.2.1.17). Catalysed by enoyl-CoA hydratase: ATE40_012025; 3-hydroxyacyl-CoA dehydrogenase / enoyl-CoA hydratase / 3-hydroxybutyryl-CoA epimerase: ATE40_014050; 3-hydroxyacyl-CoA dehydrogenase / enoyl-CoA hydratase / 3-hydroxybutyryl-CoA epimerase / enoyl-CoA isomerase: ATE40_022030.
* (S)-3-Hydroxybutanoyl-CoA <=> Acetoacetyl-CoA. (S)-3-Hydroxybutanoyl-CoA + NAD+ <=> Acetoacetyl-CoA + NADH + H+ (R01975, EC 1.1.1.35). Catalysed by 3-hydroxyacyl-CoA dehydrogenase / enoyl-CoA hydratase / 3-hydroxybutyryl-CoA epimerase: ATE40_014050; 3-hydroxyacyl-CoA dehydrogenase / enoyl-CoA hydratase / 3-hydroxybutyryl-CoA epimerase / enoyl-CoA isomerase: ATE40_022030.
* (S)-3-Hydroxybutanoyl-CoA <=> (R)-3-Hydroxybutanoyl-CoA (R03276, EC 5.1.2.3). Catalysed by 3-hydroxyacyl-CoA dehydrogenase / enoyl-CoA hydratase / 3-hydroxybutyryl-CoA epimerase: ATE40_014050; 3-hydroxyacyl-CoA dehydrogenase / enoyl-CoA hydratase / 3-hydroxybutyryl-CoA epimerase / enoyl-CoA isomerase: ATE40_022030.

The pathway described above: Butanoate metabolism - Serratia surfactantfaciens
KEGG pathway ssur00650
Class: Metabolism > Carbohydrate metabolism
